A KEGG organism pathway
Organism: Actinomyces gaoshouyii (Prokaryotes > Bacteria > Actinomycetota > Actinomyces)
Projected from a reference pathway through KEGG orthologs, so not all of it need apply to this organism.

## Genes
- B6G06_07125: preprotein translocase subunit SecY [K03076]
- B6G06_01895: preprotein translocase subunit SecE [K03073]
- B6G06_04695: preprotein translocase subunit SecG [K03075]
- B6G06_04135: protein translocase subunit SecD [K03072]
- B6G06_04140: protein translocase subunit SecF [K03074]
- B6G06_04130: preprotein translocase subunit YajC [K03210]
- B6G06_09970: membrane protein insertase YidC [K03217]
- B6G06_07505: preprotein translocase subunit SecA [K03070; EC 7.4.2.8]
- B6G06_06025: signal recognition particle protein [K03106; EC 3.6.5.4]
- ffs (B6G06_09600): signal recognition particle sRNA small type [K01983]
- B6G06_06035: signal recognition particle-docking protein FtsY [K03110]
- B6G06_04475: Sec-independent protein translocase TatA [K03116]
- B6G06_04480: twin arginine-targeting protein translocase TatC [K03118]
- B6G06_05950: signal peptidase I [K03100; EC 3.4.21.89]
- B6G06_05960: signal peptidase I [K03100; EC 3.4.21.89]
- B6G06_05625: signal peptidase II [K03101; EC 3.4.23.36]

Name of this pathway: Protein export - Actinomyces gaoshouyii
KEGG pathway actp03060
Class: Genetic Information Processing > Folding, sorting and degradation
